# Protein modification > glycosylation > N-linked glycosylation > complex N-glycan maturation > class-I glucosidase I

Organism: Daucus carota
Source: MapMan bin assignment (PLAZA 5.0)

Genes assigned to this bin (2):
- DCAR_031191
- DCAR_026468

Identifier: 18.1.1.6.1
Parent bin: Protein modification > glycosylation > N-linked glycosylation > complex N-glycan maturation
